Nutrient uptake > nitrogen assimilation > glutamate deamination > glutamate dehydrogenase
Calamus simplicifolius, MapMan bin assignment (PLAZA 5.0)

Identifier: 25.1.5.1
Parent bin: Nutrient uptake > nitrogen assimilation > glutamate deamination

Genes assigned to this bin (8):
CALSI_Maker00007365, CALSI_Maker00006501, CALSI_Maker00015423, CALSI_Maker00007377, CALSI_Maker00006498, CALSI_Maker00032358, CALSI_Maker00047320, CALSI_Maker00039461
